Ribosome 50S subunit in Candidatus Lokiarchaeum ossiferum

Genome GCA_025839675.1 (Asgardarchaeota); 17 of 33 orthologous groups present.

- RplA, Ribosomal protein L1 (COG0081): NEF87_004208 (UYP47923.1, 241 aa)
- RplB, Ribosomal protein L2 (COG0090): NEF87_002525 (UYP46240.1, 239 aa)
- RplC, Ribosomal protein L3 (COG0087): NEF87_002719 (UYP46434.1, 350 aa)
- RplD, Ribosomal protein L4 (COG0088): NEF87_002718 (UYP46433.1, 265 aa)
- RplE, Ribosomal protein L5 (COG0094): NEF87_003555 (UYP47270.1, 189 aa)
- RplF, Ribosomal protein L6P/L9E (COG0097): NEF87_003552 (UYP47267.1, 193 aa)
- RplJ, Ribosomal protein L10 (COG0244): NEF87_004209 (UYP47924.1, 319 aa)
- RplK, Ribosomal protein L11 (COG0080): NEF87_004207 (UYP47922.1, 164 aa)
- RplM, Ribosomal protein L13 (COG0102): NEF87_004044 (UYP47759.1, 159 aa)
- RplN, Ribosomal protein L14 (COG0093): NEF87_003558 (UYP47273.1, 142 aa)
- RplO, Ribosomal protein L15 (COG0200): NEF87_003546 (UYP47261.1, 163 aa)
- RplP, Ribosomal protein L16/L10AE (COG0197): NEF87_000099 (UYP43814.1, 200 aa)
- RplR, Ribosomal protein L18 (COG0256): NEF87_003549 (UYP47264.1, 196 aa)
- RplV, Ribosomal protein L22 (COG0091): NEF87_003563 (UYP47278.1, 155 aa)
- RplW, Ribosomal protein L23 (COG0089): NEF87_002717 (UYP46432.1, 88 aa)
- RpmC, Ribosomal protein L29 (COG0255): NEF87_003561 (UYP47276.1, 66 aa)
- RpmD, Ribosomal protein L30/L7E (COG1841): NEF87_003547 (UYP47262.1, 181 aa)
Not found in this genome: RplI (COG0359), RplL (COG0222), RplQ (COG0203), RplS (COG0335), RplT (COG0292), RplU (COG0261), RplX (COG0198), RplY (COG1825), RpmA (COG0211), RpmB (COG0227), RpmE (COG0254), RpmF (COG0333), RpmG (COG0267), RpmH (COG0230), RpmI (COG0291), RpmJ (COG0257)
